4-amino-4-deoxy-alpha-L-arabinose undecaprenyl phosphate biosynthesis in Kluyvera genomosp. 2

Class: Glycolipid biosynthesis. Proteins placed by automatic annotation (unreviewed entries).

Sub-pathway: 4-amino-4-deoxy-alpha-L-arabinose undecaprenyl phosphate from UDP-4-deoxy-4-formamido-beta-L-arabinose and undecaprenyl phosphate
Step 1 of 2: undecaprenyl-phosphate 4-deoxy-4-formamido-L-arabinose transferase (EC 2.4.2.53). Genes: arnC (C8256_05960, A0A2T2Y5Q8)
  UDP-4-deoxy-4-formamido-beta-L-arabinose + di-trans,octa-cis-undecaprenyl phosphate = 4-deoxy-4-formamido-alpha-L-arabinopyranosyl di-trans,octa-cis-undecaprenyl phosphate + UDP [RHEA:27722]
Step 2 of 2: 4-deoxy-4-formamido-L-arabinose-phosphoundecaprenol deformylase (EC 3.5.1.n3). Genes: arnD (C8256_05970, A0A2T2Y5P4)
  4-deoxy-4-formamido-alpha-L-arabinopyranosyl di-trans,octa-cis-undecaprenyl phosphate + H2O = 4-amino-4-deoxy-alpha-L-arabinopyranosyl di-trans,octa-cis-undecaprenyl phosphate + formate [RHEA:27734]
